One subsystem of Roseitalea-porphyridii (paromita98/RECONSTRUCTION-OF-GENOME-SCALE-METABOLIC-MODEL), a genome-scale metabolic model of Roseitalea porphyridii: 12 reactions and 12 genes.

reaction | equation | compartment | EC | gene rule | PMID
ubiquinol---cytochrome-c reductase | 2 Cytochrome c3+ [extracellular space] + Ubiquinol-8 [extracellular space] => 2 H+ [cytosol] + 2 Cytochrome c2+ [extracellular space] + Ubiquinone-8 [extracellular space] | several | 7.1.1.8, 1.10.2.2 | NZ_CP036532_1_2834239_2833064 | -
Ferrocytochrome-c:oxygen oxidoreductase | 4 H+ + O2 + 4 Cytochrome c2+ => 2 H2O + 4 Cytochrome c3+ | cytosol | 1.9.3.1 | (NZ_CP036532_1_1002372_1003976 or NZ_CP036532_1_2460455_2462020 or NZ_CP036532_1_590749_589046) and NZ_CP036532_1_1005845_1006720 and NZ_CP036532_1_2462137_2462811 | -
Ubiquinol:ferricytochrome-c oxidoreductase | 2 Cytochrome c3+ + QH2 => 2 H+ + 2 Cytochrome c2+ + Q | cytosol | 7.1.1.8, 1.10.2.2 | NZ_CP036532_1_2834239_2833064 | -
cytochrome-c reductase (menaquinol 7: 3 protons) | H+ [cytosol] + 2 Cytochrome c3+ [cytosol] + mql7 [cytosol] <=> 2 Cytochrome c2+ [cytosol] + 3 H+ [extracellular space] + Menaquinone 7 [cytosol] | several | 7.1.1.8, 1.10.2.2 | NZ_CP036532_1_2834239_2833064 | -
NADH:ubiquinone oxidoreductase | H+ + NADH + Q => NAD + QH2 | cytosol | 1.6.5.9 | (NZ_CP036532_1_1496983_1498158 or NZ_CP036532_1_937490_938635) and NZ_CP036532_1_1502070_1503071 and NZ_CP036532_1_1506993_1508105 | -
cytochrome-c reductase (ubiquinol8: 4 protons translocated) | 2 Cytochrome c3+ [cytosol] + Ubiquinol-8 [cytosol] => 2 Cytochrome c2+ [cytosol] + 2 H+ [extracellular space] + Ubiquinone-8 [cytosol] | several | 7.1.1.8, 1.10.2.2 | NZ_CP036532_1_2834239_2833064 | -
fumarate reductase | Fumarate + Menaquinol 8 => Succinate + Menaquinone 8 | cytosol | 1.3.5.1 | NZ_CP036532_1_3395748_3395062 or NZ_CP036532_1_3399577_3397775 | -
fumarate reductase complex (i.e. FRD, involved in anaerobic respiration, repressed in aerobic respiration) | Succinate + Ubiquinone-8 => Fumarate + Ubiquinol-8 | cytosol | 1.3.5.1 | NZ_CP036532_1_3395748_3395062 or NZ_CP036532_1_3399577_3397775 | -
fumarate reductase | Fumarate + 2-Demethylmenaquinol 8 => Succinate + 2-Demethylmenaquinone 8 | cytosol | 1.3.5.1 | NZ_CP036532_1_3395748_3395062 or NZ_CP036532_1_3399577_3397775 | -
Succinic dehydrogenase | Succinate + Ubiquinone-6 => Fumarate + Ubiquinol-6 | cytosol | 1.3.5.1 | NZ_CP036532_1_3395748_3395062 or NZ_CP036532_1_3399577_3397775 | -
succinate dehydrogenase (menaquinol 7:0 proton) | Fumarate [cytosol] + mql7 [extracellular space] <=> Succinate [cytosol] + Menaquinone 7 [extracellular space] | several | 1.3.5.1 | NZ_CP036532_1_3395748_3395062 or NZ_CP036532_1_3399577_3397775 | -
succinate dehydrogenase (methylmenaquinol 7: 0proton) | Fumarate [cytosol] + methymenaquinol 7 [extracellular space] => Succinate [cytosol] + methylmenaquinone 7 [extracellular space] | several | 1.3.5.1 | NZ_CP036532_1_3395748_3395062 or NZ_CP036532_1_3399577_3397775 | -

Subsystem: aerobic respiration II (cytochrome c) (yeast)